MapMan bin: Coenzyme metabolism > tetrapyrrol biosynthesis > protoporphyrin IX formation > uroporphyrinogen III decarboxylase
Species: Oryza alta
Database: MapMan bin assignment (PLAZA 5.0)
Identifier: 7.12.4.1
Parent bin: Coenzyme metabolism > tetrapyrrol biosynthesis > protoporphyrin IX formation

Genes assigned to this bin (4):
- GWHGAZTO074101
- GWHGAZTO003908
- GWHGAZTO056256
- GWHGAZTO023841
